Thymidylate biosynthesis in Belliella baltica DSM 15883

Genome GCF_000265405.1 (Bacteroidota); 3 of 7 orthologous groups present.

- NrdD, Anaerobic ribonucleoside-triphosphate reductase (COG1328; EC 1.1.98.6): BELBA_RS09910 (WP_014772563.1, 704 aa)
- Dut, dUTP pyrophosphatase (dUTPase) (COG0756; EC 3.6.1.23): BELBA_RS00510 (WP_014770793.1, 144 aa)
- ThyA, Thymidylate synthase (COG0207; EC 2.1.1.45): BELBA_RS10405 (WP_014772652.1, 264 aa)
Not found in this genome: Dcd (COG0717), Dut2 (COG4508), ThyX (COG1351), Tmk (COG0125)
